Nitrogen metabolism - Bifidobacterium scardovii
KEGG pathway bsca00910
Organism: Bifidobacterium scardovii (Prokaryotes > Bacteria > Actinomycetota > Bifidobacterium)
Derived from the reference map by orthology, which does not show that the pathway is active here.
Class: Metabolism > Energy metabolism

Reactions
  Ammonia => L-Glutamine. ATP + L-Glutamate + Ammonia <=> ADP + Orthophosphate + L-Glutamine (R00253, EC 6.3.1.2). Catalysed by glutamine synthetase: BBSC_1072, BBSC_1852.
  L-Glutamate <=> Ammonia. L-Glutamate + NADP+ + H2O <=> 2-Oxoglutarate + Ammonia + NADPH + H+ (R00248, EC 1.4.1.13, 1.4.1.4). Catalysed by glutamate dehydrogenase (NADP+): BBSC_0021; glutamate synthase (NADPH) large chain: BBSC_1234; glutamate synthase (NADPH) small chain: BBSC_1235.
  L-Glutamine => L-Glutamate. 2 L-Glutamate + NADP+ <=> L-Glutamine + 2-Oxoglutarate + NADPH + H+ (R00114, EC 1.4.1.13). Catalysed by glutamate synthase (NADPH) large chain: BBSC_1234; glutamate synthase (NADPH) small chain: BBSC_1235.
  CO2 => HCO3-. HCO3- + H+ <=> CO2 + H2O (R10092, EC 4.2.1.1). Catalysed by carbonic anhydrase: BBSC_0044.
